EMBL GEMs Sunxiuqinia dokdonensis DH1: Transport, Outer Membrane Porin
Organism: Sunxiuqinia dokdonensis DH1
72 reactions and 3 genes.
The model file names no subsystems; reactions are grouped by the subsystem or pathway that their identifiers have in BiGG, VMH, KEGG or MetaCyc, so a group may be only a fragment of its pathway.

1. 3 hydroxyphenylacetic acid transport via diffusion extracellular to periplasm (3hoxpactex)
   3 Hydroxyphenylacetic acid [extracellular space] ⇌ 3 Hydroxyphenylacetic acid [periplasm]
   Genes: WP_053181813.1

2. LalaDgluMdapDala (pentapeptide) transport via diffusion (extracellular to periplasm) (4PEPTtex)
   L-alanine-D-glutamate-meso-2,6-diaminoheptanedioate-D-alanine [extracellular space] ⇌ L-alanine-D-glutamate-meso-2,6-diaminoheptanedioate-D-alanine [periplasm]

3. Acetate transport via diffusion (extracellular to periplasm) (ACtex)
   Acetate [extracellular space] ⇌ Acetate [periplasm]
   Genes: WP_053182664.1 or WP_053185747.1

4. Adenine transport via diffusion (extracellular to periplasm) (ADEtex)
   Adenine [extracellular space] ⇌ Adenine [periplasm]

5. D-alanyl-D-alanine (DalaDala) transport via diffusion (extracellular to periplasm) (ALAALAtex)
   D-Alanyl-D-alanine [extracellular space] ⇌ D-Alanyl-D-alanine [periplasm]

6. GlcNAc-anhMurNAc transport via diffusion (extracellular to periplasm) (ANHGMtex)
   N-Acetyl-D-glucosamine(anhydrous)N-Acetylmuramic acid [extracellular space] ⇌ N-Acetyl-D-glucosamine(anhydrous)N-Acetylmuramic acid [periplasm]

7. L-asparagine transport via diffusion (extracellular to periplasm) (ASNtex)
   L-Asparagine [extracellular space] ⇌ L-Asparagine [periplasm]

8. Butyrate transport via diffusion (extracellular to periplasm) (BUTtex)
   Butyrate (n-C4:0) [extracellular space] ⇌ Butyrate (n-C4:0) [periplasm]
   Genes: WP_053182664.1 or WP_053185747.1

9. Calcium (Ca+2) transport via diffusion (extracellular to periplasm) (CA2tex), EC 3.6.3.8
   Calcium [extracellular space] ⇌ Calcium [periplasm]
   Genes: WP_053182664.1 or WP_053185747.1

10. Cadmium (Cd+2) transport via diffusion (extracellular to periplasm) (CD2tex)
   Cadmium [extracellular space] ⇌ Cadmium [periplasm]
   Genes: WP_053182664.1 or WP_053185747.1

11. Choline transport via diffusion (extracellular to periplasm) (CHLtex)
   Choline [extracellular space] ⇌ Choline [periplasm]

12. Cellobiose transport transport via diffusion extracellular to periplasm (CLBtex)
   Cellobiose [extracellular space] ⇌ Cellobiose [periplasm]
   Genes: WP_053181813.1

13. Cellobiose transport via permease (CLBtpp)
   Cellobiose [periplasm] → Cellobiose [cytosol]

14. Chloride (Cl-1) transport via diffusion (extracellular to periplasm) (CLtex)
   Chloride [extracellular space] ⇌ Chloride [periplasm]
   Genes: WP_053182664.1 or WP_053185747.1

15. CO2 transport via diffusion (extracellular to periplasm) (CO2tex)
   CO2 [extracellular space] ⇌ CO2 [periplasm]
   Genes: WP_053182664.1 or WP_053185747.1

16. Cobalt (Co+2) transport via diffusion (extracellular to periplasm) (COBALT2tex)
   Co2+ [extracellular space] ⇌ Co2+ [periplasm]
   Genes: WP_053182664.1 or WP_053185747.1

17. Copper (Cu+2) transport via diffusion (extracellular to periplasm) (CU2tex)
   Cu2+ [extracellular space] ⇌ Cu2+ [periplasm]
   Genes: WP_053182664.1 or WP_053185747.1

18. Copper (Cu+1) transport via diffusion (extracellular to periplasm) (CUtex)
   Cu+ [extracellular space] ⇌ Cu+ [periplasm]
   Genes: WP_053182664.1 or WP_053185747.1

19. L-cysteine transport via diffusion (extracellular to periplasm) (CYStex)
   L-Cysteine [extracellular space] ⇌ L-Cysteine [periplasm]

20. D-arabinose transport via diffusion (extracellular to periplasm) (DARBtex)
   D Arabinose [extracellular space] ⇌ D Arabinose [periplasm]
   Genes: WP_053181813.1

21. Decanoate transport via diffusion (extracellular to periplasm) (DCAtex)
   Decanoate (n-C10:0) [extracellular space] ⇌ Decanoate (n-C10:0) [periplasm]

22. Deoxyribose transport via diffusion extracellular to periplasm (DRIBtex)
   Deoxyribose [extracellular space] ⇌ Deoxyribose [periplasm]

23. Ethanol transport via diffusion (extracellular to periplasm) (ETOHtex)
   Ethanol [extracellular space] ⇌ Ethanol [periplasm]
   Genes: WP_053182664.1 or WP_053185747.1

24. Iron (II) transport via diffusion (extracellular to periplasm) (FE2tex)
   Fe2+ [extracellular space] ⇌ Fe2+ [periplasm]
   Genes: WP_053182664.1 or WP_053185747.1

25. Iron (III) transport via diffusion (extracellular to periplasm) (FE3tex)
   Fe3+ [extracellular space] ⇌ Fe3+ [periplasm]
   Genes: WP_053182664.1 or WP_053185747.1

26. Formate transport via diffusion (extracellular to periplasm) (FORtex)
   Formate [extracellular space] ⇌ Formate [periplasm]
   Genes: WP_053182664.1 or WP_053185747.1

27. L-fucose transport via diffusion (extracellular to periplasm) (FUCtex)
   L-Fucose [extracellular space] ⇌ L-Fucose [periplasm]

28. Glycero-3-phosphoethanolamine transport via diffusion (extracellular to periplasm) (G3PEtex)
   Sn-Glycero-3-phosphoethanolamine [extracellular space] ⇌ Sn-Glycero-3-phosphoethanolamine [periplasm]

29. D-galactose transport via diffusion (extracellular to periplasm) (GALtex)
   D-Galactose [extracellular space] ⇌ D-Galactose [periplasm]

30. D-galacturonate transport via diffusion (extracellular to periplasm) (GALURtex)
   D-Galacturonate [extracellular space] ⇌ D-Galacturonate [periplasm]
   Genes: WP_053182664.1 or WP_053185747.1

31. Glucose transport via diffusion (extracellular to periplasm) (GLCtex)
   D-Glucose [extracellular space] ⇌ D-Glucose [periplasm]

32. D-glucuronat transport via diffusion (extracellular to periplasm) (GLCURtex)
   D-Glucuronate [extracellular space] ⇌ D-Glucuronate [periplasm]
   Genes: WP_053182664.1 or WP_053185747.1

33. L-glutamine transport via diffusion (extracellular to periplasm) (GLNtex)
   L-Glutamine [extracellular space] ⇌ L-Glutamine [periplasm]

34. Glycerol transport via diffusion (extracellular to periplasm) (GLYCtex)
   Glycerol [extracellular space] ⇌ Glycerol [periplasm]
   Genes: WP_053182664.1 or WP_053185747.1

35. H2O transport via diffusion (extracellular to periplasm) (H2Otex)
   H2O [extracellular space] ⇌ H2O [periplasm]
   Genes: WP_053182664.1 or WP_053185747.1 (can also be spontaneous)

36. Hydrogen transport via diffusion (extracellular to periplasm) (H2tex)
   H2 [extracellular space] ⇌ H2 [periplasm]
   Genes: WP_053182664.1 or WP_053185747.1

37. Mercury (Hg+2) transport via diffusion (extracellular to periplasm) (HG2tex)
   Hg2+ [extracellular space] ⇌ Hg2+ [periplasm]

38. Proton transport via diffusion (extracellular to periplasm) (Htex)
   H+ [extracellular space] ⇌ H+ [periplasm]
   Genes: WP_053182664.1 or WP_053185747.1

39. Hexanoate transport via diffusion (extracellular to periplasm) (HXAtex)
   Hexanoate (n-C6:0) [extracellular space] ⇌ Hexanoate (n-C6:0) [periplasm]

40. Hypoxanthine transport via diffusion (extracellular to periplasm) (HYXNtex)
   Hypoxanthine [extracellular space] ⇌ Hypoxanthine [periplasm]
   Genes: WP_053182664.1 or WP_053185747.1

41. L-isoleucine transport via diffusion (extracellular to periplasm) (ILEtex)
   L-Isoleucine [extracellular space] ⇌ L-Isoleucine [periplasm]
   Genes: WP_053182664.1 or WP_053185747.1

42. Indole transport via diffusion (extracellular to periplasm) (INDOLEtex)
   Indole [extracellular space] ⇌ Indole [periplasm]

43. Inositol transport via diffusion (extracellular to periplasm) (INSTtex)
   Myo-Inositol [extracellular space] ⇌ Myo-Inositol [periplasm]

44. Potassium transport via diffusion (extracellular to periplasm) (Ktex)
   Potassium [extracellular space] ⇌ Potassium [periplasm]
   Genes: WP_053182664.1 or WP_053185747.1

45. L-alanyl-D-glutamate transport via diffusion (extracellular to periplasm) (LALADGLUtex)
   L-alanine-D-glutamate [extracellular space] ⇌ L-alanine-D-glutamate [periplasm]

46. L-alanyl-L-glutamate transport via diffusion (extracellular to periplasm) (LALALGLUtex)
   L-alanine-L-glutamate [extracellular space] ⇌ L-alanine-L-glutamate [periplasm]

47. Lactose transport via diffusion (extracellular to periplasm) (LCTStex)
   Lactose [extracellular space] ⇌ Lactose [periplasm]

48. L-leucine transport via diffusion (extracellular to periplasm) (LEUtex)
   L-Leucine [extracellular space] ⇌ L-Leucine [periplasm]
   Genes: WP_053182664.1 or WP_053185747.1

49. L-Lyxose transport via diffusion (extracellular to periplasm) (LYXtex)
   L-Lyxose [extracellular space] ⇌ L-Lyxose [periplasm]

50. Melibiose transport via diffusion (extracellular to periplasm) (MELIBtex)
   Melibiose [extracellular space] ⇌ Melibiose [periplasm]

51. Methanol transport via diffusion (extracellular to periplasm) (MEOHtex)
   Methanol [extracellular space] ⇌ Methanol [periplasm]
   Genes: WP_053182664.1 or WP_053185747.1

52. Magnesium (Mg+2) transport via diffusion (extracellular to periplasm) (MG2tex)
   Magnesium [extracellular space] ⇌ Magnesium [periplasm]
   Genes: WP_053182664.1 or WP_053185747.1

53. Manganese (Mn+2) transport via diffusion (extracellular to periplasm) (MNtex)
   Mn2+ [extracellular space] ⇌ Mn2+ [periplasm]
   Genes: WP_053182664.1 or WP_053185747.1

54. Nitrious oxide transport via diffusion (extracellular to periplasm) (N2Otex)
   Nitrous oxide [extracellular space] ⇌ Nitrous oxide [periplasm]

55. Sodium transport via diffusion (extracellular to periplasm) (NAtex)
   Sodium [extracellular space] ⇌ Sodium [periplasm]
   Genes: WP_053182664.1 or WP_053185747.1

56. Ammonia transport via diffusion (extracellular to periplasm) (NH4tex)
   Ammonium [extracellular space] ⇌ Ammonium [periplasm]
   Genes: WP_053182664.1 or WP_053185747.1 (can also be spontaneous)

57. Nickel transport via diffusion (extracellular to periplasm) (NI2tex)
   Nickel [extracellular space] ⇌ Nickel [periplasm]
   Genes: WP_053182664.1 or WP_053185747.1

58. Nitrite transport via diffusion (extracellular to periplasm) (NO2tex)
   Nitrite [extracellular space] ⇌ Nitrite [periplasm]
   Genes: WP_053182664.1 or WP_053185747.1

59. Nitrate transport via diffusion (extracellular to periplasm) (NO3tex)
   Nitrate [extracellular space] ⇌ Nitrate [periplasm]
   Genes: WP_053182664.1 or WP_053185747.1

60. Octanoate transport via diffusion (extracellular to periplasm) (OCTAtex)
   Octanoate (n-C8:0) [extracellular space] ⇌ Octanoate (n-C8:0) [periplasm]

61. Phosphate transport via diffusion (extracellular to periplasm) (PItex)
   Phosphate [extracellular space] ⇌ Phosphate [periplasm]
   Genes: WP_053182664.1 or WP_053185747.1

62. Propionate transport via diffusion (PPAtex)
   Propionate (n-C3:0) [extracellular space] ⇌ Propionate (n-C3:0) [periplasm]
   Genes: WP_053182664.1 or WP_053185747.1

63. L-Prolinylglycine transport via diffusion (extracellular to periplasm) (PROGLYtex)
   L-Prolinylglycine [extracellular space] ⇌ L-Prolinylglycine [periplasm]

64. Pyruvate transport via diffusion (extracellular to periplasm) (PYRtex)
   Pyruvate [extracellular space] ⇌ Pyruvate [periplasm]
   Genes: WP_053182664.1 or WP_053185747.1

65. Raffinose transport transport via diffusion extracellular to periplasm (RAFFtex)
   Raffinose [extracellular space] ⇌ Raffinose [periplasm]
   Genes: WP_053181813.1

66. Ribose transport via diffusion (extracellular to periplasm) (RIBtex)
   D-Ribose [extracellular space] ⇌ D-Ribose [periplasm]

67. L-rhamnose transport via diffusion (extracellular to periplasm) (RMNtex)
   L-Rhamnose [extracellular space] ⇌ L-Rhamnose [periplasm]

68. Sulfate transport via diffusion (extracellular to periplasm) (SO4tex)
   Sulfate [extracellular space] ⇌ Sulfate [periplasm]
   Genes: WP_053182664.1 or WP_053185747.1

69. D-tartrate transport via diffusion (extracellular to periplasm) (TARTRDtex)
   D-tartrate [extracellular space] ⇌ D-tartrate [periplasm]

70. L-valine transport via diffusion (extracellular to periplasm) (VALtex)
   L-Valine [extracellular space] ⇌ L-Valine [periplasm]
   Genes: WP_053182664.1 or WP_053185747.1

71. D-xylose transport via diffusion (extracellular to periplasm) (XYLtex)
   D-Xylose [extracellular space] ⇌ D-Xylose [periplasm]

72. Zinc (Zn+2) transport via diffusion (extracellular to periplasm) (Zn2tex)
   Zinc [extracellular space] ⇌ Zinc [periplasm]
   Genes: WP_053182664.1 or WP_053185747.1

Genes: WP_053181813.1, WP_053182664.1, WP_053185747.1